A KEGG organism pathway
Organism: Alkalibacter rhizosphaerae (Prokaryotes > Bacteria > Clostridia > Alkalibacter)
The steps and any description are KEGG's general ones. This genome's genes are matched to them by orthology.

Reactions
* L-Methionine => S-Adenosyl-L-methionine. Orthophosphate + Diphosphate + S-Adenosyl-L-methionine <=> ATP + L-Methionine + H2O (R00177, EC 2.5.1.6). Catalysed by S-adenosylmethionine synthetase: J0B03_08210.
* cis-beta-D-Glucosyl-2-hydroxycinnamate => cis-2-Hydroxycinnamate. cis-beta-D-Glucosyl-2-hydroxycinnamate + H2O <=> cis-2-Hydroxycinnamate + D-Glucose (R04998, EC 3.2.1.21). Catalysed by beta-glucosidase: J0B03_03480, J0B03_08370.

Name of this pathway: Biosynthesis of various plant secondary metabolites - Alkalibacter rhizosphaerae
KEGG pathway alka00999
Class: Metabolism > Biosynthesis of other secondary metabolites
